Pentose phosphate pathway in Acinetobacter genomosp. 33YU

Class: Carbohydrate degradation. Proteins placed by automatic annotation (unreviewed entries).

Sub-pathway: D-ribose 5-phosphate from D-ribulose 5-phosphate (non-oxidative stage)
Step 1 of 1: ribose-5-phosphate isomerase (EC 5.3.1.6). Genes: rpiA (AC058_09525, A0A1V2USJ2)
  aldehydo-D-ribose 5-phosphate = D-ribulose 5-phosphate [RHEA:14657]

Sub-pathway: D-glyceraldehyde 3-phosphate and beta-D-fructose 6-phosphate from D-ribose 5-phosphate and D-xylulose 5-phosphate (non-oxidative stage)
Step 2 of 3: transaldolase (EC 2.2.1.2). Genes: AC058_10220 (A0A1V2UWB4)
  D-sedoheptulose 7-phosphate + D-glyceraldehyde 3-phosphate = D-erythrose 4-phosphate + beta-D-fructose 6-phosphate [RHEA:17053]
